SERPINC1
Organism: Sus scrofa

Receptors in cell-cell communication lists:
- LRP1: listed by ConnectomeDB2025; inferred from the human pair; PMID 8626456
- NRP1: listed by ConnectomeDB2025; inferred from the human pair; PMID 15695515